One subsystem of EMBL GEMs Bartonella birtlesii IBS 325, a genome-scale metabolic model of Bartonella birtlesii IBS 325: 17 reactions and 12 genes.
The model file names no subsystems; reactions are grouped by the subsystem or pathway that their identifiers have in BiGG, VMH, KEGG or MetaCyc, so a group may be only a fragment of its pathway.

1. 3-deoxy -D-manno-octulosonic -acid 8-phosphate synthase, EC 2.5.1.55
   D-Arabinose 5-phosphate + H2O + Phosphoenolpyruvate => 3-Deoxy-D-manno-octulosonate 8-phosphate + Phosphate  (cytosol)
   Genes: WP_006589323.1

2. 3-deoxy-manno-octulosonate-8-phosphatase, EC 3.1.3.45
   H2O + 3-Deoxy-D-manno-octulosonate 8-phosphate => 3-Deoxy-D-manno-2-octulosonate + Phosphate  (cytosol)

3. 3-deoxy-manno-octulosonate cytidylyltransferase, EC 2.7.7.38
   CTP + 3-Deoxy-D-manno-2-octulosonate => CMP-3-deoxy-D-manno-octulosonate + Diphosphate  (cytosol)
   Genes: WP_006589030.1

4. 3-deoxy-D-manno-octulosonic acid transferase, EC 2.4.99.12
   CMP-3-deoxy-D-manno-octulosonate + 2,3,2'3'-Tetrakis(beta-hydroxymyristoyl)-D-glucosaminyl-1,6-beta-D-glucosamine 1,4'-bisphosphate => CMP + H+ + KDO-lipid IV(A)  (cytosol)
   Genes: WP_026017292.1

5. 3-deoxy-D-manno-octulosonic acid transferase, EC 2.4.99.13
   CMP-3-deoxy-D-manno-octulosonate + KDO-lipid IV(A) => CMP + H+ + KDO(2)-lipid IV(A)  (cytosol)
   Genes: WP_026017292.1

6. Endotoxin Synthesis (lauroyl transferase), EC 2.3.1.241
   Dodecanoyl-ACP (n-C12:0ACP) + KDO(2)-lipid IV(A) => Acyl carrier protein + KDO(2)-lipid IV(A) with laurate  (cytosol)
   Genes: WP_006589555.1

7. UDP-N-acetylglucosamine acyltransferase, EC 2.3.1.129
   (R)-3-Hydroxytetradecanoyl-[acyl-carrier protein] + UDP-N-acetyl-D-glucosamine <=> Acyl carrier protein + UDP-3-O-(3-hydroxytetradecanoyl)-N-acetylglucosamine  (cytosol)
   Genes: WP_017196368.1 or (WP_004860281.1 and WP_017196368.1)

8. UDP-3-O-acetylglucosamine deacetylase, EC 3.5.1.108
   H2O + UDP-3-O-(3-hydroxytetradecanoyl)-N-acetylglucosamine => Acetate + UDP-3-O-(3-hydroxytetradecanoyl)-D-glucosamine  (cytosol)
   Genes: WP_006590243.1

9. UDP-3-O-(3-hydroxymyristoyl)glucosamine acyltransferase, EC 2.3.1.191
   (R)-3-Hydroxytetradecanoyl-[acyl-carrier protein] + UDP-3-O-(3-hydroxytetradecanoyl)-D-glucosamine => Acyl carrier protein + H+ + UDP-2,3-bis(3-hydroxytetradecanoyl)glucosamine  (cytosol)
   Genes: WP_026017313.1

10. Lipid A disaccaride synthase, EC 2.4.1.182
   2,3-Bis(3-hydroxytetradecanoyl)-beta-D-glucosaminyl 1-phosphate + UDP-2,3-bis(3-hydroxytetradecanoyl)glucosamine => H+ + Lipid A Disaccharide + UDP  (cytosol)
   Genes: WP_017196369.1

11. Tetraacyldisaccharide 4'kinase, EC 2.7.1.130
   ATP + Lipid A Disaccharide => ADP + H+ + 2,3,2'3'-Tetrakis(beta-hydroxymyristoyl)-D-glucosaminyl-1,6-beta-D-glucosamine 1,4'-bisphosphate  (cytosol)
   Genes: WP_017196240.1

12. UDP-sugar hydrolase, EC 3.6.1.54
   H2O + UDP-2,3-bis(3-hydroxytetradecanoyl)glucosamine => 2 H+ + 2,3-Bis(3-hydroxytetradecanoyl)-beta-D-glucosaminyl 1-phosphate + UMP  (cytosol)

13. Endotoxin Synthesis (myristoyl transferase), EC 2.3.1.243
   KDO(2)-lipid IV(A) with laurate + Myristoyl-ACP (n-C14:0ACP) => Acyl carrier protein + KDO(2)-lipid (A)  (cytosol)

14. Lipid A transport via ABC system (periplasm)
   ATP [cytosol] + H2O [cytosol] + KDO(2)-lipid (A) [cytosol] => ADP [cytosol] + H+ [cytosol] + Phosphate [cytosol] + KDO(2)-lipid (A) [periplasm]
   Genes: WP_006590006.1 or WP_017196337.1

15. Phosphoethanolamine transferase (c-C16:1)
   KDO(2)-lipid (A) + Phosphatidylethanolamine (dihexadec-9enoyl, n-C16:1) => 1,2-Diacyl-sn-glycerol (dihexadec-9-enoyl, n-C16:1) + Phosphoethanolamine KDO(2)-lipid (A)  (periplasm)

16. Phosphoethanolamine lipid A transport via vector (periplasm to extracellular)
   Phosphoethanolamine KDO(2)-lipid (A) [periplasm] => Phosphoethanolamine KDO(2)-lipid (A) [extracellular space]

17. Phosphoethanolamine transferase (c-C16:1)
   KDO(2)-lipid (A) + Phosphatidylethanolamine (dioctadec-11-enoyl, n-C18:1) => 1,2-Diacyl-sn-glycerol (dioctadec-11-enoyl, n-C18:1) + Phosphoethanolamine KDO(2)-lipid (A)  (periplasm)

Genes: WP_006589555.1, WP_006589030.1, WP_006589323.1, WP_006590006.1, WP_017196337.1, WP_017196369.1, WP_026017292.1, WP_017196240.1, WP_026017313.1, WP_017196368.1, WP_004860281.1, WP_006590243.1

Subsystem: Lipopolysaccharide Biosynthesis / Recycling